Organism: Plesiomonas shigelloides 302-73
Category: Metabolic
Propagated by homology from PW001020

## Summary
Fatty acid oxidation is also known as beta-oxidation. Fatty acids are an important energy source because they are anhydrous and can be reduced. Fatty acids are good sources of energy as they yield more energy than carbohydrates. The fatty acid oxidation pathway degrades fatty acids into acetyl-CoA under anaerobic and aerobic conditions. Enzymes of this pathway can process short and long chain fatty acids. The first step in the pathway is the conversion of acyl-CoA to enoyl-CoA. The pathway continues in a cycle, each turn removing two carbon atoms from the input acyl-CoA to produce acetyl-CoA. Each turn also produces NADH.

## Reactions among these elements
1. Lauroyl-CoA + Hydrogen Ion + an oxidized electron-transfer flavoprotein  => (2E)-Dodecenoyl-CoA + Reduced electron-transfer flavoprotein

## Proteins
Long-chain-fatty-acid--CoA ligase; 3-ketoacyl-CoA thiolase; Acetyl-CoA acetyltransferase; Fatty acid oxidation complex subunit alpha

## Genes in the diagram
PLESHI_15574, PLESHI_12825, fadA, PLESHI_12330, fadB, fadJ

## Compounds and other labels in the diagram
(2E)-Dodecenoyl-CoA; 3-Hydroxydodecanoyl-CoA; 3-Oxododecanoyl-CoA; Acetyl-CoA; Adenosine monophosphate; Adenosine triphosphate; an oxidized electron-transfer flavoprotein ; Coenzyme A; Decanoyl-CoA; Dodecanoic acid; Fatty acid; Hydrogen Ion; Lauroyl-CoA; NAD; NADH; Reduced electron-transfer flavoprotein; Water

Pathway: Fatty Acid Oxidation (Laurate) (PW684194)